Quorum sensing - Prescottella soli
KEGG pathway psow02024
Organism: Prescottella soli (Prokaryotes > Bacteria > Actinomycetota > Prescottella)
Genes are placed on KEGG's reference pathway by orthology. The organism may not use every step.
Only part of this genome's gene assignments is listed here.
Class: Cellular Processes > Cellular community - prokaryotes

Quorum sensing (QS) is a regulatory system that allows bacteria to share information about cell density and adjust gene expression accordingly. All QS bacteria produce and release chemical signal molecules called autoinducers (AIs) that increase in concentration as a function of cell density. The most commonly studied AIs belong to one of the following three categories: acylated homoserine lactones, also referred to as AI-1, used by Gram-negative bacteria; peptide signals, used by Gram-positive bacteria; and AI-2, used by both Gram-negative and Gram-positive bacteria. QS can be divided into at least 4 steps: production of AIs by the bacterial cell; release of AIs, either actively or passively, into the surrounding environment; recognition of AIs by specific receptors; and leading to changes in gene regulation once they exceed a threshold concentration. The processes controlled by QS include virulence, competence, conjugation, antibiotic production, motility, sporulation, and biofilm formation.

Genes:
* ABI214_23300: phospholipase C, phosphocholine-specific [K01114; EC 3.1.4.3]
* ABI214_24595: 3-deoxy-7-phosphoheptulonate synthase class II [K01626; EC 2.5.1.54]
* ABI214_00890: anthranilate synthase component I [K01657; EC 4.1.3.27]
* ABI214_09520: AMP-binding protein [K01897; EC 6.2.1.3]
* ABI214_20885: long-chain fatty acid--CoA ligase [K01897; EC 6.2.1.3]
* ABI214_17935: ABC transporter substrate-binding protein [K01999]
* ABI214_18035: ABC transporter substrate-binding protein [K01999]
* ABI214_16180: ABC transporter ATP-binding protein [K02032]
* ABI214_16145: ABC transporter substrate-binding protein [K02035]
* ABI214_25100: ABC transporter substrate-binding protein [K02035]
* ABI214_23290: ABC transporter ATP-binding protein [K02052]
* ABI214_23275: extracellular solute-binding protein [K02055]
* secA (ABI214_21580): preprotein translocase subunit SecA [K03070; EC 7.4.2.8]
* secE (ABI214_19515): preprotein translocase subunit SecE [K03073]
* secG (ABI214_02805): preprotein translocase subunit SecG [K03075]
* secY (ABI214_20200): preprotein translocase subunit SecY [K03076]
* ffh (ABI214_22925): signal recognition particle subunit SRP54 [K03106; EC 3.6.5.4]
* ftsY (ABI214_22905): fused signal recognition particle receptor [K03110]
* yajC (ABI214_03290): preprotein translocase subunit YajC [K03210]
* yidC (ABI214_14000): YidC/Oxa1 family membrane protein insertase [K03217]
* yidC (ABI214_22945): YidC/Oxa1 family membrane protein insertase [K03217]
* ABI214_11280: ABC transporter ATP-binding protein [K10823]
* ribD (ABI214_02870): diaminohydroxyphosphoribosylaminopyrimidine deaminase / 5-amino-6-(5-phosphoribosylamino)uracil reductase [K11752; EC 3.5.4.26, 1.1.1.193]
